Organism: Hydrogenophaga PBC, genome GCF_000263795.2 (Betaproteobacteria); 6 of 8 orthologous groups of one pathway present.

- Zwf, Glucose-6-phosphate dehydrogenase (COG0364; EC 1.1.1.49): Q5W_RS05630 (WP_009518165.1, 488 aa)
  D-glucose 6-phosphate + NADP(+) = 6-phospho-D-glucono-1,5-lactone + NADPH + H(+)
- Pgl, 6-phosphogluconolactonase (COG0363; EC 3.1.1.31): Q5W_RS05625 (WP_009518166.1, 232 aa)
  6-phospho-D-glucono-1,5-lactone + H2O = 6-phospho-D-gluconate + H(+)
- Rpe, Ribulose-5-phosphate 3-epimerase (COG0036; EC 5.1.3.1): Q5W_RS21040 (WP_009520527.1, 225 aa)
  D-ribulose 5-phosphate = D-xylulose 5-phosphate
- RpiA, Ribose 5-phosphate isomerase A (COG0120; EC 5.3.1.6): Q5W_RS07795 (WP_009517141.1, 223 aa)
  aldehydo-D-ribose 5-phosphate = D-ribulose 5-phosphate
- TktA, Transketolase (COG0021; EC 2.2.1.1): Q5W_RS19360 (WP_193431023.1, 685 aa)
  D-sedoheptulose 7-phosphate + D-glyceraldehyde 3-phosphate = aldehydo-D-ribose 5-phosphate + D-xylulose 5-phosphate
- TalB, Transaldolase (COG0176; EC 2.2.1.2): Q5W_RS02080 (WP_009516434.1, 313 aa)
  D-sedoheptulose 7-phosphate + D-glyceraldehyde 3-phosphate = D-erythrose 4-phosphate + beta-D-fructose 6-phosphate
Not found in this genome: Gnd (COG0362), RpiB (COG0698)

Pathway or system: Pentose phosphate pathway.
